One subsystem of AGORA2 Delftia acidovorans CCUG 15835, a genome-scale metabolic model of Delftia acidovorans CCUG 15835, version 2.01: 19 reactions and 32 genes.

reaction | equation | compartment | EC | gene rule | PMID
L-aspartate oxidase | L-aspartate + Water + O2 -> Hydrogen peroxide + Ammonium + Oxaloacetate | cytosol | 1.4.3.16 | HMPREF9702_RS27190 or WP_016452611.1 | -
L-aspartate oxidase | L-aspartate + Fumarate -> proton + Iminoaspartate + Succinate | cytosol | 1.4.3.16 | - | -
quinolinate synthase | Dihydroxyacetone phosphate + Iminoaspartate -> 2 Water + hydrogenphosphate + quinolinate(2-) | cytosol | 4.1.99.- | 883100.3.2937.peg | -
Nicotinate-Nucleotide Diphosphorylase (Carboxylating) | 2 proton + 5-Phospho-alpha-D-ribose 1-diphosphate + quinolinate(2-) -> Carbon dioxide + Nicotinate D-ribonucleotide + Diphosphate | cytosol | 2.4.2.19 | 883100.3.3765.peg | -
Nicotinate-Nucleotide Adenylyltransferase | ATP + proton + Nicotinate D-ribonucleotide -> Deamino-NAD+ + Diphosphate | cytosol | 2.7.7.1, 2.7.7.18 | - | -
NAD synthase (nh3) | ATP + Deamino-NAD+ + Ammonium -> AMP + proton + Nicotinamide adenine dinucleotide + Diphosphate | cytosol | 6.3.1.5, 6.3.5.1 | 883100.3.127.peg or 883100.3.933.peg | -
NAD Synthase (Glutamine-Hydrolysing) | ATP + Deamino-NAD+ + L-glutamine + Water -> AMP + L-glutamate + proton + Nicotinamide adenine dinucleotide + Diphosphate | cytosol | 6.3.5.1 | (HMPREF9702_RS00615 or HMPREF9702_RS04590) or WP_016451373.1 | -
Nicotinate-nucleotide dimethylbenzimidazole phosphoribosyltransferase | 5,6-Dimethylbenzimidazole + Nicotinate D-ribonucleotide -> N1-(5-Phospho-alpha-D-ribosyl)-5,6-dimethylbenzimidazole + proton + Nicotinate | cytosol | 2.4.2.21 | HMPREF9702_RS30175 or WP_016453045.1 | -
NAPRTase | proton + Nicotinate + 5-Phospho-alpha-D-ribose 1-diphosphate -> Nicotinate D-ribonucleotide + Diphosphate | cytosol | 2.4.2.11 | WP_016454370.1 or WP_016450932.1 or HMPREF9702_RS00620 or WP_012206807.1 or HMPREF9702_RS18080 | -
Nicotinate D-Ribonucleotide Phosphohydrolase | Water + Nicotinate D-ribonucleotide -> Nicotinate D-ribonucleoside + hydrogenphosphate | cytosol | 3.1.3.-, 3.1.3.5 | WP_016450866.1 or HMPREF9702_RS07035 or HMPREF9702_RS00005 or HMPREF9702_RS00110 | -
Nicotinamide-D-Ribonucleotide Amidohydrolase | Water + NMN <-> Ammonium + Nicotinate D-ribonucleotide | cytosol | 3.5.1.42 | HMPREF9702_RS07615 or HMPREF9702_RS03235 or HMPREF9702_RS22490 | -
L-aspartate oxidase | L-aspartate + O2 -> Hydrogen peroxide + proton + Iminoaspartate | cytosol | 1.4.3.16 | 883100.3.2938.peg | -
NAD Kinase | ATP + Nicotinamide adenine dinucleotide -> ADP + proton + Nicotinamide adenine dinucleotide phosphate | cytosol | 2.7.1.23 | HMPREF9702_RS01610 | -
NAD kinase (dTTP) | dTTP + Nicotinamide adenine dinucleotide -> dTDP + proton + Nicotinamide adenine dinucleotide phosphate | cytosol | 2.7.1.23 | HMPREF9702_RS01610 | -
NADP phosphatase | Water + Nicotinamide adenine dinucleotide phosphate -> Nicotinamide adenine dinucleotide + hydrogenphosphate | cytosol | 3.1.3.-, 3.1.3.1, 3.1.3.2 | WP_016452717.1 | -
nicotinamide-nucleotide adenylyltransferase | ATP + proton + NMN -> Nicotinamide adenine dinucleotide + Diphosphate | cytosol | 2.7.7.1, 2.7.7.18 | HMPREF9702_RS00610 | -
NMN phosphatase | ADP + proton + NMN -> ATP + N-Ribosylnicotinamide | cytosol | 3.1.3.2 | HMPREF9702_RS01915 | -
nicotinamidase | Water + Nicotinamide -> Nicotinate + Ammonium | cytosol | 3.5.1.19 | HMPREF9702_RS00625 | -
NAD(P) transhydrogenase (B-specific) | Nicotinamide adenine dinucleotide + Nicotinamide adenine dinucleotide phosphate - reduced <-> Nicotinamide adenine dinucleotide - reduced + Nicotinamide adenine dinucleotide phosphate | cytosol | 1.6.1.1 | (HMPREF9702_RS09435 or HMPREF9702_RS09430) or HMPREF9702_RS09425 | -

Genes: HMPREF9702_RS27190, WP_016452611.1, 883100.3.2938.peg, HMPREF9702_RS01610, WP_016452717.1, 883100.3.127.peg, 883100.3.933.peg, HMPREF9702_RS00615, HMPREF9702_RS04590, WP_016451373.1, WP_016454370.1, WP_016450932.1, HMPREF9702_RS00620, WP_012206807.1, HMPREF9702_RS18080, HMPREF9702_RS00610, HMPREF9702_RS01915, HMPREF9702_RS00625, HMPREF9702_RS30175, WP_016453045.1, 883100.3.3765.peg, WP_016450866.1, HMPREF9702_RS07035, HMPREF9702_RS00005, HMPREF9702_RS00110, 883100.3.2937.peg, HMPREF9702_RS09435, HMPREF9702_RS09430, HMPREF9702_RS09425, HMPREF9702_RS07615, HMPREF9702_RS03235, HMPREF9702_RS22490

Subsystem: NAD metabolism